Organism: Eucalyptus grandis
Source: PlantRegMap (part 2 of 2)
Method: promoter scan with the factor's binding motif, no further support

Genes with the motif in their promoter, continued:
Eucgr.F04397, Eucgr.F04399, Eucgr.F04402, Eucgr.F04416, Eucgr.F04423, Eucgr.F04441, Eucgr.F04462, Eucgr.F04489, Eucgr.G00030, Eucgr.G00033, Eucgr.G00038, Eucgr.G00053, Eucgr.G00084, Eucgr.G00093, Eucgr.G00095, Eucgr.G00106, Eucgr.G00130, Eucgr.G00233, Eucgr.G00240, Eucgr.G00247, Eucgr.G00248, Eucgr.G00295, Eucgr.G00335, Eucgr.G00339, Eucgr.G00349,
Eucgr.G00372, Eucgr.G00376, Eucgr.G00388, Eucgr.G00389, Eucgr.G00390, Eucgr.G00456, Eucgr.G00463, Eucgr.G00518, Eucgr.G00537, Eucgr.G00553, Eucgr.G00556, Eucgr.G00559, Eucgr.G00563, Eucgr.G00570, Eucgr.G00576, Eucgr.G00580, Eucgr.G00595, Eucgr.G00613, Eucgr.G00622, Eucgr.G00633, Eucgr.G00654, Eucgr.G00668, Eucgr.G00679, Eucgr.G00689, Eucgr.G00692,
Eucgr.G00716, Eucgr.G00728, Eucgr.G00739, Eucgr.G00745, Eucgr.G00788, Eucgr.G00796, Eucgr.G00807, Eucgr.G00828, Eucgr.G00860, Eucgr.G00876, Eucgr.G00895, Eucgr.G00909, Eucgr.G00913, Eucgr.G00957, Eucgr.G00960, Eucgr.G00988, Eucgr.G00990, Eucgr.G01007, Eucgr.G01032, Eucgr.G01051, Eucgr.G01066, Eucgr.G01067, Eucgr.G01080, Eucgr.G01096, Eucgr.G01099,
Eucgr.G01103, Eucgr.G01105, Eucgr.G01119, Eucgr.G01121, Eucgr.G01143, Eucgr.G01176, Eucgr.G01204, Eucgr.G01239, Eucgr.G01261, Eucgr.G01262, Eucgr.G01293, Eucgr.G01295, Eucgr.G01302, Eucgr.G01353, Eucgr.G01354, Eucgr.G01377, Eucgr.G01378, Eucgr.G01396, Eucgr.G01415, Eucgr.G01417, Eucgr.G01426, Eucgr.G01439, Eucgr.G01473, Eucgr.G01481, Eucgr.G01504,
Eucgr.G01511, Eucgr.G01513, Eucgr.G01539, Eucgr.G01545, Eucgr.G01575, Eucgr.G01599, Eucgr.G01634, Eucgr.G01639, Eucgr.G01642, Eucgr.G01659, Eucgr.G01678, Eucgr.G01682, Eucgr.G01689, Eucgr.G01690, Eucgr.G01731, Eucgr.G01735, Eucgr.G01743, Eucgr.G01748, Eucgr.G01750, Eucgr.G01752, Eucgr.G01763, Eucgr.G01771, Eucgr.G01818, Eucgr.G01835, Eucgr.G01840,
Eucgr.G01894, Eucgr.G01923, Eucgr.G01930, Eucgr.G01942, Eucgr.G01968, Eucgr.G01977, Eucgr.G01978, Eucgr.G01981, Eucgr.G01987, Eucgr.G01993, Eucgr.G02006, Eucgr.G02013, Eucgr.G02043, Eucgr.G02047, Eucgr.G02068, Eucgr.G02085, Eucgr.G02105, Eucgr.G02118, Eucgr.G02120, Eucgr.G02121, Eucgr.G02155, Eucgr.G02189, Eucgr.G02192, Eucgr.G02203, Eucgr.G02204,
Eucgr.G02229, Eucgr.G02233, Eucgr.G02234, Eucgr.G02237, Eucgr.G02294, Eucgr.G02309, Eucgr.G02317, Eucgr.G02318, Eucgr.G02319, Eucgr.G02320, Eucgr.G02326, Eucgr.G02331, Eucgr.G02346, Eucgr.G02349, Eucgr.G02352, Eucgr.G02367, Eucgr.G02375, Eucgr.G02395, Eucgr.G02399, Eucgr.G02401, Eucgr.G02405, Eucgr.G02406, Eucgr.G02413, Eucgr.G02421, Eucgr.G02427,
Eucgr.G02433, Eucgr.G02451, Eucgr.G02458, Eucgr.G02465, Eucgr.G02471, Eucgr.G02477, Eucgr.G02479, Eucgr.G02480, Eucgr.G02485, Eucgr.G02488, Eucgr.G02500, Eucgr.G02502, Eucgr.G02509, Eucgr.G02517, Eucgr.G02539, Eucgr.G02555, Eucgr.G02573, Eucgr.G02585, Eucgr.G02587, Eucgr.G02599, Eucgr.G02600, Eucgr.G02604, Eucgr.G02607, Eucgr.G02608, Eucgr.G02612,
Eucgr.G02627, Eucgr.G02652, Eucgr.G02659, Eucgr.G02662, Eucgr.G02686, Eucgr.G02710, Eucgr.G02712, Eucgr.G02721, Eucgr.G02726, Eucgr.G02737, Eucgr.G02764, Eucgr.G02770, Eucgr.G02778, Eucgr.G02788, Eucgr.G02794, Eucgr.G02796, Eucgr.G02799, Eucgr.G02804, Eucgr.G02810, Eucgr.G02824, Eucgr.G02831, Eucgr.G02837, Eucgr.G02840, Eucgr.G02842, Eucgr.G02848,
Eucgr.G02862, Eucgr.G02864, Eucgr.G02873, Eucgr.G02887, Eucgr.G02895, Eucgr.G02908, Eucgr.G02915, Eucgr.G02935, Eucgr.G02948, Eucgr.G02954, Eucgr.G02957, Eucgr.G02966, Eucgr.G03003, Eucgr.G03008, Eucgr.G03023, Eucgr.G03035, Eucgr.G03055, Eucgr.G03065, Eucgr.G03070, Eucgr.G03080, Eucgr.G03081, Eucgr.G03093, Eucgr.G03135, Eucgr.G03140, Eucgr.G03162,
Eucgr.G03167, Eucgr.G03175, Eucgr.G03190, Eucgr.G03200, Eucgr.G03202, Eucgr.G03211, Eucgr.G03215, Eucgr.G03216, Eucgr.G03225, Eucgr.G03231, Eucgr.G03238, Eucgr.G03239, Eucgr.G03244, Eucgr.G03249, Eucgr.G03250, Eucgr.G03255, Eucgr.G03257, Eucgr.G03261, Eucgr.G03262, Eucgr.G03263, Eucgr.G03269, Eucgr.G03280, Eucgr.G03286, Eucgr.G03292, Eucgr.G03293,
Eucgr.G03300, Eucgr.G03319, Eucgr.G03320, Eucgr.G03325, Eucgr.G03334, Eucgr.G03349, Eucgr.G03353, Eucgr.G03357, Eucgr.G03360, Eucgr.G03386, Eucgr.G03392, Eucgr.G03399, Eucgr.G03401, Eucgr.G03411, Eucgr.H00005, Eucgr.H00007, Eucgr.H00008, Eucgr.H00020, Eucgr.H00032, Eucgr.H00033, Eucgr.H00039, Eucgr.H00059, Eucgr.H00078, Eucgr.H00080, Eucgr.H00081,
Eucgr.H00086, Eucgr.H00099, Eucgr.H00103, Eucgr.H00104, Eucgr.H00111, Eucgr.H00127, Eucgr.H00143, Eucgr.H00173, Eucgr.H00185, Eucgr.H00186, Eucgr.H00187, Eucgr.H00192, Eucgr.H00215, Eucgr.H00238, Eucgr.H00249, Eucgr.H00252, Eucgr.H00258, Eucgr.H00277, Eucgr.H00280, Eucgr.H00285, Eucgr.H00286, Eucgr.H00297, Eucgr.H00310, Eucgr.H00324, Eucgr.H00328,
Eucgr.H00352, Eucgr.H00366, Eucgr.H00370, Eucgr.H00373, Eucgr.H00374, Eucgr.H00376, Eucgr.H00378, Eucgr.H00384, Eucgr.H00392, Eucgr.H00413, Eucgr.H00417, Eucgr.H00419, Eucgr.H00428, Eucgr.H00432, Eucgr.H00454, Eucgr.H00481, Eucgr.H00503, Eucgr.H00522, Eucgr.H00538, Eucgr.H00539, Eucgr.H00541, Eucgr.H00575, Eucgr.H00577, Eucgr.H00578, Eucgr.H00624,
Eucgr.H00628, Eucgr.H00671, Eucgr.H00725, Eucgr.H00737, Eucgr.H00748, Eucgr.H00764, Eucgr.H00777, Eucgr.H00781, Eucgr.H00791, Eucgr.H00794, Eucgr.H00816, Eucgr.H00820, Eucgr.H00827, Eucgr.H00830, Eucgr.H00832, Eucgr.H00833, Eucgr.H00842, Eucgr.H00862, Eucgr.H00877, Eucgr.H00886, Eucgr.H00889, Eucgr.H00893, Eucgr.H00897, Eucgr.H00911, Eucgr.H00919,
Eucgr.H00920, Eucgr.H00923, Eucgr.H00939, Eucgr.H00950, Eucgr.H00961, Eucgr.H00969, Eucgr.H00971, Eucgr.H00979, Eucgr.H00986, Eucgr.H00993, Eucgr.H00998, Eucgr.H01000, Eucgr.H01015, Eucgr.H01027, Eucgr.H01033, Eucgr.H01038, Eucgr.H01055, Eucgr.H01070, Eucgr.H01071, Eucgr.H01079, Eucgr.H01087, Eucgr.H01110, Eucgr.H01113, Eucgr.H01119, Eucgr.H01165,
Eucgr.H01173, Eucgr.H01174, Eucgr.H01179, Eucgr.H01203, Eucgr.H01216, Eucgr.H01244, Eucgr.H01252, Eucgr.H01268, Eucgr.H01271, Eucgr.H01274, Eucgr.H01317, Eucgr.H01332, Eucgr.H01347, Eucgr.H01379, Eucgr.H01410, Eucgr.H01433, Eucgr.H01463, Eucgr.H01473, Eucgr.H01475, Eucgr.H01477, Eucgr.H01514, Eucgr.H01597, Eucgr.H01603, Eucgr.H01607, Eucgr.H01651,
Eucgr.H01688, Eucgr.H01692, Eucgr.H01702, Eucgr.H01730, Eucgr.H01784, Eucgr.H01796, Eucgr.H01829, Eucgr.H01862, Eucgr.H01881, Eucgr.H01898, Eucgr.H01899, Eucgr.H01972, Eucgr.H01977, Eucgr.H01983, Eucgr.H02023, Eucgr.H02032, Eucgr.H02072, Eucgr.H02075, Eucgr.H02095, Eucgr.H02096, Eucgr.H02100, Eucgr.H02105, Eucgr.H02138, Eucgr.H02164, Eucgr.H02220,
Eucgr.H02224, Eucgr.H02248, Eucgr.H02260, Eucgr.H02283, Eucgr.H02289, Eucgr.H02296, Eucgr.H02298, Eucgr.H02305, Eucgr.H02332, Eucgr.H02338, Eucgr.H02342, Eucgr.H02343, Eucgr.H02377, Eucgr.H02383, Eucgr.H02387, Eucgr.H02392, Eucgr.H02400, Eucgr.H02401, Eucgr.H02462, Eucgr.H02467, Eucgr.H02474, Eucgr.H02481, Eucgr.H02482, Eucgr.H02518, Eucgr.H02548,
Eucgr.H02549, Eucgr.H02555, Eucgr.H02557, Eucgr.H02561, Eucgr.H02572, Eucgr.H02590, Eucgr.H02593, Eucgr.H02594, Eucgr.H02616, Eucgr.H02624, Eucgr.H02628, Eucgr.H02630, Eucgr.H02643, Eucgr.H02649, Eucgr.H02651, Eucgr.H02657, Eucgr.H02661, Eucgr.H02664, Eucgr.H02666, Eucgr.H02668, Eucgr.H02689, Eucgr.H02692, Eucgr.H02695, Eucgr.H02696, Eucgr.H02714,
Eucgr.H02720, Eucgr.H02767, Eucgr.H02769, Eucgr.H02780, Eucgr.H02787, Eucgr.H02827, Eucgr.H02834, Eucgr.H02852, Eucgr.H02871, Eucgr.H02876, Eucgr.H02890, Eucgr.H02913, Eucgr.H02916, Eucgr.H02917, Eucgr.H02930, Eucgr.H02931, Eucgr.H02934, Eucgr.H02939, Eucgr.H02944, Eucgr.H02994, Eucgr.H03016, Eucgr.H03047, Eucgr.H03048, Eucgr.H03052, Eucgr.H03058,
Eucgr.H03117, Eucgr.H03134, Eucgr.H03136, Eucgr.H03150, Eucgr.H03158, Eucgr.H03210, Eucgr.H03219, Eucgr.H03232, Eucgr.H03254, Eucgr.H03269, Eucgr.H03271, Eucgr.H03281, Eucgr.H03301, Eucgr.H03302, Eucgr.H03322, Eucgr.H03332, Eucgr.H03340, Eucgr.H03360, Eucgr.H03373, Eucgr.H03381, Eucgr.H03388, Eucgr.H03397, Eucgr.H03414, Eucgr.H03452, Eucgr.H03458,
Eucgr.H03461, Eucgr.H03464, Eucgr.H03574, Eucgr.H03575, Eucgr.H03579, Eucgr.H03585, Eucgr.H03599, Eucgr.H03602, Eucgr.H03608, Eucgr.H03675, Eucgr.H03676, Eucgr.H03753, Eucgr.H03758, Eucgr.H03761, Eucgr.H03766, Eucgr.H03798, Eucgr.H03801, Eucgr.H03823, Eucgr.H03856, Eucgr.H03857, Eucgr.H03876, Eucgr.H03904, Eucgr.H03927, Eucgr.H03930, Eucgr.H03950,
Eucgr.H03970, Eucgr.H03973, Eucgr.H03981, Eucgr.H04013, Eucgr.H04018, Eucgr.H04027, Eucgr.H04034, Eucgr.H04035, Eucgr.H04037, Eucgr.H04042, Eucgr.H04052, Eucgr.H04065, Eucgr.H04072, Eucgr.H04073, Eucgr.H04079, Eucgr.H04085, Eucgr.H04088, Eucgr.H04109, Eucgr.H04110, Eucgr.H04114, Eucgr.H04121, Eucgr.H04123, Eucgr.H04145, Eucgr.H04173, Eucgr.H04185,
Eucgr.H04213, Eucgr.H04218, Eucgr.H04240, Eucgr.H04251, Eucgr.H04254, Eucgr.H04257, Eucgr.H04288, Eucgr.H04303, Eucgr.H04332, Eucgr.H04335, Eucgr.H04374, Eucgr.H04375, Eucgr.H04385, Eucgr.H04394, Eucgr.H04423, Eucgr.H04425, Eucgr.H04426, Eucgr.H04449, Eucgr.H04474, Eucgr.H04483, Eucgr.H04486, Eucgr.H04495, Eucgr.H04496, Eucgr.H04500, Eucgr.H04504,
Eucgr.H04507, Eucgr.H04536, Eucgr.H04551, Eucgr.H04584, Eucgr.H04586, Eucgr.H04593, Eucgr.H04604, Eucgr.H04605, Eucgr.H04606, Eucgr.H04617, Eucgr.H04618, Eucgr.H04622, Eucgr.H04629, Eucgr.H04631, Eucgr.H04648, Eucgr.H04656, Eucgr.H04665, Eucgr.H04676, Eucgr.H04688, Eucgr.H04692, Eucgr.H04693, Eucgr.H04700, Eucgr.H04702, Eucgr.H04712, Eucgr.H04722,
Eucgr.H04734, Eucgr.H04754, Eucgr.H04756, Eucgr.H04759, Eucgr.H04776, Eucgr.H04783, Eucgr.H04807, Eucgr.H04815, Eucgr.H04829, Eucgr.H04836, Eucgr.H04844, Eucgr.H04880, Eucgr.H04886, Eucgr.H04887, Eucgr.H04891, Eucgr.H04959, Eucgr.H04963, Eucgr.H04969, Eucgr.H04978, Eucgr.H05040, Eucgr.H05050, Eucgr.H05054, Eucgr.H05061, Eucgr.H05064, Eucgr.H05073,
Eucgr.H05086, Eucgr.H05088, Eucgr.H05097, Eucgr.H05103, Eucgr.H05104, Eucgr.H05109, Eucgr.H05121, Eucgr.H05137, Eucgr.H05149, Eucgr.I00018, Eucgr.I00046, Eucgr.I00066, Eucgr.I00068, Eucgr.I00079, Eucgr.I00106, Eucgr.I00116, Eucgr.I00127, Eucgr.I00132, Eucgr.I00139, Eucgr.I00160, Eucgr.I00170, Eucgr.I00172, Eucgr.I00179, Eucgr.I00183, Eucgr.I00186,
Eucgr.I00196, Eucgr.I00203, Eucgr.I00205, Eucgr.I00219, Eucgr.I00223, Eucgr.I00224, Eucgr.I00225, Eucgr.I00229, Eucgr.I00233, Eucgr.I00238, Eucgr.I00239, Eucgr.I00241, Eucgr.I00247, Eucgr.I00250, Eucgr.I00254, Eucgr.I00271, Eucgr.I00295, Eucgr.I00297, Eucgr.I00320, Eucgr.I00326, Eucgr.I00329, Eucgr.I00333, Eucgr.I00337, Eucgr.I00346, Eucgr.I00356,
Eucgr.I00357, Eucgr.I00426, Eucgr.I00435, Eucgr.I00436, Eucgr.I00444, Eucgr.I00470, Eucgr.I00476, Eucgr.I00480, Eucgr.I00482, Eucgr.I00485, Eucgr.I00505, Eucgr.I00541, Eucgr.I00548, Eucgr.I00568, Eucgr.I00577, Eucgr.I00584, Eucgr.I00591, Eucgr.I00598, Eucgr.I00604, Eucgr.I00609, Eucgr.I00623, Eucgr.I00633, Eucgr.I00644, Eucgr.I00650, Eucgr.I00651,
Eucgr.I00671, Eucgr.I00679, Eucgr.I00687, Eucgr.I00689, Eucgr.I00701, Eucgr.I00713, Eucgr.I00721, Eucgr.I00728, Eucgr.I00729, Eucgr.I00736, Eucgr.I00749, Eucgr.I00766, Eucgr.I00805, Eucgr.I00824, Eucgr.I00863, Eucgr.I00868, Eucgr.I00879, Eucgr.I00882, Eucgr.I00907, Eucgr.I00913, Eucgr.I00921, Eucgr.I00928, Eucgr.I00976, Eucgr.I01006, Eucgr.I01011,
Eucgr.I01018, Eucgr.I01078, Eucgr.I01080, Eucgr.I01081, Eucgr.I01085, Eucgr.I01101, Eucgr.I01131, Eucgr.I01132, Eucgr.I01137, Eucgr.I01148, Eucgr.I01149, Eucgr.I01167, Eucgr.I01168, Eucgr.I01170, Eucgr.I01173, Eucgr.I01178, Eucgr.I01181, Eucgr.I01189, Eucgr.I01193, Eucgr.I01204, Eucgr.I01272, Eucgr.I01311, Eucgr.I01316, Eucgr.I01335, Eucgr.I01364,
Eucgr.I01370, Eucgr.I01374, Eucgr.I01386, Eucgr.I01402, Eucgr.I01410, Eucgr.I01419, Eucgr.I01423, Eucgr.I01426, Eucgr.I01442, Eucgr.I01453, Eucgr.I01461, Eucgr.I01468, Eucgr.I01470, Eucgr.I01480, Eucgr.I01510, Eucgr.I01514, Eucgr.I01531, Eucgr.I01532, Eucgr.I01541, Eucgr.I01562, Eucgr.I01566, Eucgr.I01579, Eucgr.I01582, Eucgr.I01601, Eucgr.I01611,
Eucgr.I01623, Eucgr.I01631, Eucgr.I01641, Eucgr.I01643, Eucgr.I01650, Eucgr.I01651, Eucgr.I01655, Eucgr.I01660, Eucgr.I01702, Eucgr.I01706, Eucgr.I01707, Eucgr.I01716, Eucgr.I01733, Eucgr.I01750, Eucgr.I01758, Eucgr.I01780, Eucgr.I01782, Eucgr.I01787, Eucgr.I01825, Eucgr.I01834, Eucgr.I01837, Eucgr.I01856, Eucgr.I01920, Eucgr.I01926, Eucgr.I01938,
Eucgr.I01982, Eucgr.I01991, Eucgr.I01993, Eucgr.I02010, Eucgr.I02023, Eucgr.I02037, Eucgr.I02049, Eucgr.I02064, Eucgr.I02070, Eucgr.I02089, Eucgr.I02091, Eucgr.I02093, Eucgr.I02094, Eucgr.I02096, Eucgr.I02113, Eucgr.I02124, Eucgr.I02126, Eucgr.I02135, Eucgr.I02144, Eucgr.I02146, Eucgr.I02176, Eucgr.I02197, Eucgr.I02204, Eucgr.I02211, Eucgr.I02213,
Eucgr.I02216, Eucgr.I02221, Eucgr.I02232, Eucgr.I02237, Eucgr.I02242, Eucgr.I02251, Eucgr.I02262, Eucgr.I02270, Eucgr.I02286, Eucgr.I02297, Eucgr.I02298, Eucgr.I02314, Eucgr.I02322, Eucgr.I02326, Eucgr.I02343, Eucgr.I02358, Eucgr.I02365, Eucgr.I02367, Eucgr.I02372, Eucgr.I02378, Eucgr.I02397, Eucgr.I02401, Eucgr.I02402, Eucgr.I02408, Eucgr.I02428,
Eucgr.I02447, Eucgr.I02448, Eucgr.I02459, Eucgr.I02486, Eucgr.I02496, Eucgr.I02508, Eucgr.I02566, Eucgr.I02578, Eucgr.I02597, Eucgr.I02599, Eucgr.I02606, Eucgr.I02618, Eucgr.I02619, Eucgr.I02631, Eucgr.I02654, Eucgr.I02657, Eucgr.I02666, Eucgr.I02667, Eucgr.I02701, Eucgr.I02702, Eucgr.I02708, Eucgr.I02768, Eucgr.J00024, Eucgr.J00031, Eucgr.J00054,
Eucgr.J00060, Eucgr.J00070, Eucgr.J00077, Eucgr.J00095, Eucgr.J00096, Eucgr.J00118, Eucgr.J00145, Eucgr.J00158, Eucgr.J00165, Eucgr.J00180, Eucgr.J00191, Eucgr.J00211, Eucgr.J00230, Eucgr.J00246, Eucgr.J00259, Eucgr.J00261, Eucgr.J00263, Eucgr.J00272, Eucgr.J00282, Eucgr.J00303, Eucgr.J00320, Eucgr.J00325, Eucgr.J00340, Eucgr.J00370, Eucgr.J00373,
Eucgr.J00375, Eucgr.J00379, Eucgr.J00389, Eucgr.J00399, Eucgr.J00419, Eucgr.J00420, Eucgr.J00424, Eucgr.J00457, Eucgr.J00458, Eucgr.J00461, Eucgr.J00467, Eucgr.J00489, Eucgr.J00494, Eucgr.J00533, Eucgr.J00540, Eucgr.J00541, Eucgr.J00559, Eucgr.J00562, Eucgr.J00567, Eucgr.J00585, Eucgr.J00594, Eucgr.J00601, Eucgr.J00605, Eucgr.J00614, Eucgr.J00620,
Eucgr.J00637, Eucgr.J00651, Eucgr.J00682, Eucgr.J00689, Eucgr.J00702, Eucgr.J00736, Eucgr.J00737, Eucgr.J00739, Eucgr.J00762, Eucgr.J00763, Eucgr.J00766, Eucgr.J00770, Eucgr.J00777, Eucgr.J00787, Eucgr.J00792, Eucgr.J00814, Eucgr.J00816, Eucgr.J00840, Eucgr.J00845, Eucgr.J00853, Eucgr.J00863, Eucgr.J00893, Eucgr.J00895, Eucgr.J00912, Eucgr.J00915,
Eucgr.J00918, Eucgr.J00924, Eucgr.J00958, Eucgr.J00959, Eucgr.J00964, Eucgr.J01005, Eucgr.J01012, Eucgr.J01028, Eucgr.J01032, Eucgr.J01039, Eucgr.J01051, Eucgr.J01072, Eucgr.J01073, Eucgr.J01083, Eucgr.J01102, Eucgr.J01118, Eucgr.J01120, Eucgr.J01164, Eucgr.J01177, Eucgr.J01186, Eucgr.J01214, Eucgr.J01222, Eucgr.J01228, Eucgr.J01264, Eucgr.J01273,
Eucgr.J01288, Eucgr.J01323, Eucgr.J01326, Eucgr.J01338, Eucgr.J01341, Eucgr.J01370, Eucgr.J01372, Eucgr.J01383, Eucgr.J01384, Eucgr.J01410, Eucgr.J01417, Eucgr.J01438, Eucgr.J01441, Eucgr.J01509, Eucgr.J01516, Eucgr.J01532, Eucgr.J01547, Eucgr.J01597, Eucgr.J01599, Eucgr.J01603, Eucgr.J01610, Eucgr.J01613, Eucgr.J01622, Eucgr.J01648, Eucgr.J01656,
Eucgr.J01661, Eucgr.J01662, Eucgr.J01681, Eucgr.J01694, Eucgr.J01702, Eucgr.J01724, Eucgr.J01748, Eucgr.J01766, Eucgr.J01817, Eucgr.J01837, Eucgr.J01841, Eucgr.J01912, Eucgr.J01917, Eucgr.J01954, Eucgr.J01993, Eucgr.J02011, Eucgr.J02044, Eucgr.J02052, Eucgr.J02088, Eucgr.J02121, Eucgr.J02153, Eucgr.J02155, Eucgr.J02157, Eucgr.J02187, Eucgr.J02204,
Eucgr.J02206, Eucgr.J02213, Eucgr.J02214, Eucgr.J02225, Eucgr.J02229, Eucgr.J02246, Eucgr.J02248, Eucgr.J02249, Eucgr.J02255, Eucgr.J02275, Eucgr.J02278, Eucgr.J02284, Eucgr.J02286, Eucgr.J02288, Eucgr.J02308, Eucgr.J02310, Eucgr.J02331, Eucgr.J02349, Eucgr.J02353, Eucgr.J02360, Eucgr.J02373, Eucgr.J02376, Eucgr.J02380, Eucgr.J02390, Eucgr.J02426,
Eucgr.J02432, Eucgr.J02446, Eucgr.J02453, Eucgr.J02457, Eucgr.J02462, Eucgr.J02469, Eucgr.J02471, Eucgr.J02474, Eucgr.J02476, Eucgr.J02488, Eucgr.J02495, Eucgr.J02517, Eucgr.J02521, Eucgr.J02529, Eucgr.J02540, Eucgr.J02553, Eucgr.J02567, Eucgr.J02580, Eucgr.J02582, Eucgr.J02590, Eucgr.J02602, Eucgr.J02611, Eucgr.J02612, Eucgr.J02626, Eucgr.J02629,
Eucgr.J02659, Eucgr.J02679, Eucgr.J02704, Eucgr.J02736, Eucgr.J02768, Eucgr.J02781, Eucgr.J02799, Eucgr.J02810, Eucgr.J02825, Eucgr.J02841, Eucgr.J02844, Eucgr.J02846, Eucgr.J02860, Eucgr.J02866, Eucgr.J02883, Eucgr.J02885, Eucgr.J02896, Eucgr.J02934, Eucgr.J02935, Eucgr.J02939, Eucgr.J02940, Eucgr.J02945, Eucgr.J02947, Eucgr.J02953, Eucgr.J02954,
Eucgr.J02963, Eucgr.J02981, Eucgr.J02987, Eucgr.J02988, Eucgr.J02996, Eucgr.J03015, Eucgr.J03024, Eucgr.J03027, Eucgr.J03039, Eucgr.J03045, Eucgr.J03050, Eucgr.J03051, Eucgr.J03076, Eucgr.J03121, Eucgr.J03142, Eucgr.J03156, Eucgr.J03158, Eucgr.J03159, Eucgr.J03162, Eucgr.J03179, Eucgr.K00037, Eucgr.K00047, Eucgr.K00052, Eucgr.K00053, Eucgr.K00065,
Eucgr.K00069, Eucgr.K00094, Eucgr.K00104, Eucgr.K00113, Eucgr.K00135, Eucgr.K00160, Eucgr.K00183, Eucgr.K00192, Eucgr.K00193, Eucgr.K00194, Eucgr.K00197, Eucgr.K00198, Eucgr.K00200, Eucgr.K00201, Eucgr.K00203, Eucgr.K00208, Eucgr.K00218, Eucgr.K00226, Eucgr.K00250, Eucgr.K00281, Eucgr.K00320, Eucgr.K00322, Eucgr.K00387, Eucgr.K00413, Eucgr.K00420,
Eucgr.K00429, Eucgr.K00454, Eucgr.K00456, Eucgr.K00463, Eucgr.K00465, Eucgr.K00484, Eucgr.K00525, Eucgr.K00534, Eucgr.K00536, Eucgr.K00551, Eucgr.K00555, Eucgr.K00558, Eucgr.K00586, Eucgr.K00588, Eucgr.K00591, Eucgr.K00612, Eucgr.K00630, Eucgr.K00655, Eucgr.K00661, Eucgr.K00701, Eucgr.K00726, Eucgr.K00730, Eucgr.K00755, Eucgr.K00763, Eucgr.K00771,
Eucgr.K00796, Eucgr.K00798, Eucgr.K00854, Eucgr.K00861, Eucgr.K00877, Eucgr.K00906, Eucgr.K00909, Eucgr.K00911, Eucgr.K00942, Eucgr.K00943, Eucgr.K00958, Eucgr.K01009, Eucgr.K01042, Eucgr.K01043, Eucgr.K01048, Eucgr.K01086, Eucgr.K01099, Eucgr.K01137, Eucgr.K01139, Eucgr.K01147, Eucgr.K01237, Eucgr.K01256, Eucgr.K01270, Eucgr.K01275, Eucgr.K01284,
Eucgr.K01285, Eucgr.K01295, Eucgr.K01302, Eucgr.K01307, Eucgr.K01312, Eucgr.K01317, Eucgr.K01326, Eucgr.K01336, Eucgr.K01345, Eucgr.K01363, Eucgr.K01387, Eucgr.K01388, Eucgr.K01400, Eucgr.K01404, Eucgr.K01428, Eucgr.K01429, Eucgr.K01472, Eucgr.K01492, Eucgr.K01494, Eucgr.K01506, Eucgr.K01528, Eucgr.K01536, Eucgr.K01544, Eucgr.K01545, Eucgr.K01546,
Eucgr.K01549, Eucgr.K01559, Eucgr.K01560, Eucgr.K01563, Eucgr.K01585, Eucgr.K01606, Eucgr.K01620, Eucgr.K01643, Eucgr.K01647, Eucgr.K01648, Eucgr.K01698, Eucgr.K01710, Eucgr.K01712, Eucgr.K01741, Eucgr.K01749, Eucgr.K01756, Eucgr.K01758, Eucgr.K01803, Eucgr.K01813, Eucgr.K01829, Eucgr.K01846, Eucgr.K01861, Eucgr.K01866, Eucgr.K01870, Eucgr.K01885,
Eucgr.K01899, Eucgr.K01902, Eucgr.K01905, Eucgr.K01906, Eucgr.K01910, Eucgr.K01914, Eucgr.K01916, Eucgr.K01952, Eucgr.K01954, Eucgr.K01971, Eucgr.K01981, Eucgr.K01986, Eucgr.K01992, Eucgr.K01998, Eucgr.K02003, Eucgr.K02017, Eucgr.K02027, Eucgr.K02034, Eucgr.K02053, Eucgr.K02075, Eucgr.K02082, Eucgr.K02084, Eucgr.K02085, Eucgr.K02110, Eucgr.K02118,
Eucgr.K02153, Eucgr.K02160, Eucgr.K02161, Eucgr.K02165, Eucgr.K02174, Eucgr.K02179, Eucgr.K02186, Eucgr.K02188, Eucgr.K02193, Eucgr.K02203, Eucgr.K02215, Eucgr.K02229, Eucgr.K02233, Eucgr.K02234, Eucgr.K02239, Eucgr.K02242, Eucgr.K02258, Eucgr.K02263, Eucgr.K02271, Eucgr.K02276, Eucgr.K02291, Eucgr.K02344, Eucgr.K02346, Eucgr.K02358, Eucgr.K02363,
Eucgr.K02416, Eucgr.K02430, Eucgr.K02436, Eucgr.K02437, Eucgr.K02444, Eucgr.K02446, Eucgr.K02452, Eucgr.K02457, Eucgr.K02471, Eucgr.K02488, Eucgr.K02521, Eucgr.K02522, Eucgr.K02528, Eucgr.K02533, Eucgr.K02534, Eucgr.K02545, Eucgr.K02546, Eucgr.K02548, Eucgr.K02553, Eucgr.K02562, Eucgr.K02566, Eucgr.K02570, Eucgr.K02588, Eucgr.K02599, Eucgr.K02615,
Eucgr.K02638, Eucgr.K02662, Eucgr.K02665, Eucgr.K02696, Eucgr.K02712, Eucgr.K02719, Eucgr.K02721, Eucgr.K02723, Eucgr.K02724, Eucgr.K02749, Eucgr.K02752, Eucgr.K02753, Eucgr.K02754, Eucgr.K02756, Eucgr.K02764, Eucgr.K02787, Eucgr.K02789, Eucgr.K02790, Eucgr.K02798, Eucgr.K02800, Eucgr.K02810, Eucgr.K02814, Eucgr.K02820, Eucgr.K02826, Eucgr.K02828,
Eucgr.K02856, Eucgr.K02861, Eucgr.K02866, Eucgr.K02882, Eucgr.K02894, Eucgr.K02898, Eucgr.K02905, Eucgr.K02925, Eucgr.K02929, Eucgr.K02930, Eucgr.K02940, Eucgr.K02950, Eucgr.K02956, Eucgr.K02957, Eucgr.K02992, Eucgr.K02995, Eucgr.K03004, Eucgr.K03006, Eucgr.K03013, Eucgr.K03014, Eucgr.K03015, Eucgr.K03017, Eucgr.K03126, Eucgr.K03131, Eucgr.K03163,
Eucgr.K03171, Eucgr.K03186, Eucgr.K03187, Eucgr.K03190, Eucgr.K03191, Eucgr.K03194, Eucgr.K03195, Eucgr.K03211, Eucgr.K03217, Eucgr.K03219, Eucgr.K03246, Eucgr.K03249, Eucgr.K03256, Eucgr.K03269, Eucgr.K03296, Eucgr.K03307, Eucgr.K03316, Eucgr.K03321, Eucgr.K03328, Eucgr.K03336, Eucgr.K03337, Eucgr.K03339, Eucgr.K03340, Eucgr.K03362, Eucgr.K03371,
Eucgr.K03408, Eucgr.K03414, Eucgr.K03421, Eucgr.K03451, Eucgr.K03452, Eucgr.K03467, Eucgr.K03471, Eucgr.K03475, Eucgr.K03483, Eucgr.K03487, Eucgr.K03513, Eucgr.K03521, Eucgr.K03533, Eucgr.K03550, Eucgr.K03553, Eucgr.K03556, Eucgr.K03588, Eucgr.L00010, Eucgr.L00013, Eucgr.L00023, Eucgr.L00026, Eucgr.L00085, Eucgr.L00103, Eucgr.L00118, Eucgr.L00152,
Eucgr.L00160, Eucgr.L00168, Eucgr.L00190, Eucgr.L00200, Eucgr.L00252, Eucgr.L00258, Eucgr.L00259, Eucgr.L00370, Eucgr.L00411, Eucgr.L00453, Eucgr.L00475, Eucgr.L00480, Eucgr.L00500, Eucgr.L00506, Eucgr.L00584, Eucgr.L00610, Eucgr.L00617, Eucgr.L00628, Eucgr.L00659, Eucgr.L00665, Eucgr.L00668, Eucgr.L00673, Eucgr.L00712, Eucgr.L00725, Eucgr.L00738,
Eucgr.L00750, Eucgr.L00775, Eucgr.L00777, Eucgr.L00778, Eucgr.L00836, Eucgr.L00872, Eucgr.L00925, Eucgr.L00926, Eucgr.L00962, Eucgr.L00987, Eucgr.L00998, Eucgr.L01006, Eucgr.L01010, Eucgr.L01018, Eucgr.L01040, Eucgr.L01047, Eucgr.L01064, Eucgr.L01119, Eucgr.L01127, Eucgr.L01145, Eucgr.L01175, Eucgr.L01189, Eucgr.L01191, Eucgr.L01254, Eucgr.L01285,
Eucgr.L01293, Eucgr.L01308, Eucgr.L01324, Eucgr.L01331, Eucgr.L01363, Eucgr.L01366, Eucgr.L01383, Eucgr.L01409, Eucgr.L01410, Eucgr.L01413, Eucgr.L01430, Eucgr.L01431, Eucgr.L01433, Eucgr.L01450, Eucgr.L01508, Eucgr.L01513, Eucgr.L01528, Eucgr.L01544, Eucgr.L01549, Eucgr.L01585, Eucgr.L01589, Eucgr.L01606, Eucgr.L01627, Eucgr.L01634, Eucgr.L01638,
Eucgr.L01656, Eucgr.L01668, Eucgr.L01696, Eucgr.L01765, Eucgr.L01795, Eucgr.L01859, Eucgr.L01872, Eucgr.L01885, Eucgr.L01899, Eucgr.L01956, Eucgr.L01970, Eucgr.L01982, Eucgr.L02014, Eucgr.L02021, Eucgr.L02054, Eucgr.L02068, Eucgr.L02069, Eucgr.L02080, Eucgr.L02186, Eucgr.L02229, Eucgr.L02230, Eucgr.L02269, Eucgr.L02283, Eucgr.L02292, Eucgr.L02322,
Eucgr.L02339, Eucgr.L02381, Eucgr.L02388, Eucgr.L02398, Eucgr.L02453, Eucgr.L02454, Eucgr.L02471, Eucgr.L02512, Eucgr.L02527, Eucgr.L02529, Eucgr.L02535, Eucgr.L02556, Eucgr.L02565, Eucgr.L02568, Eucgr.L02569, Eucgr.L02595, Eucgr.L02620, Eucgr.L02634, Eucgr.L02666, Eucgr.L02667, Eucgr.L02669, Eucgr.L02708, Eucgr.L02718, Eucgr.L02761, Eucgr.L02772,
Eucgr.L02807, Eucgr.L02823, Eucgr.L02824, Eucgr.L02875, Eucgr.L02883, Eucgr.L02898, Eucgr.L02900, Eucgr.L02912, Eucgr.L02926, Eucgr.L02934, Eucgr.L02938, Eucgr.L02948, Eucgr.L02951, Eucgr.L03093, Eucgr.L03123, Eucgr.L03197, Eucgr.L03211, Eucgr.L03273, Eucgr.L03296, Eucgr.L03298, Eucgr.L03370, Eucgr.L03401, Eucgr.L03476, Eucgr.L03521, Eucgr.L03533,
Eucgr.L03565, Eucgr.L03581, Eucgr.L03585, Eucgr.L03595, Eucgr.L03611, Eucgr.L03619, Eucgr.L03623, Eucgr.L03660, Eucgr.L03663, Eucgr.L03665, Eucgr.L03680, Eucgr.L03691

Regulon: Eucgr.K03144 targets
